# Folate biosynthesis - Coturnix japonica (Japanese quail)
KEGG pathway cjo00790
Organism: Coturnix japonica (Japanese quail) (Eukaryotes > Animals > Birds > Galliformes)
Derived from the reference map by orthology, which does not show that the pathway is active here.
Class: Metabolism > Metabolism of cofactors and vitamins

Tetrahydrobiopterin biosynthesis, GTP => BH4 (module M00842, complete in this genome)
(1) GTP => Formamidopyrimidine nucleoside triphosphate. GTP + H2O <=> Formamidopyrimidine nucleoside triphosphate (R00428, EC 3.5.4.16). Catalysed by GTP cyclohydrolase IA: GCH1 (107315440).
(2) Formamidopyrimidine nucleoside triphosphate => 2,5-Diaminopyrimidine nucleoside triphosphate. Formamidopyrimidine nucleoside triphosphate + H2O <=> 2,5-Diaminopyrimidine nucleoside triphosphate + Formate (R05046, EC 3.5.4.16). Catalysed by GTP cyclohydrolase IA: GCH1.
(3) 2,5-Diaminopyrimidine nucleoside triphosphate <=> 2,5-Diamino-6-(5'-triphosphoryl-3',4'-trihydroxy-2'-oxopentyl)-amino-4-oxopyrimidine (R05048, EC 3.5.4.16). Catalysed by GTP cyclohydrolase IA: GCH1.
(4) 2,5-Diamino-6-(5'-triphosphoryl-3',4'-trihydroxy-2'-oxopentyl)-amino-4-oxopyrimidine => 7,8-Dihydroneopterin 3'-triphosphate. 7,8-Dihydroneopterin 3'-triphosphate + H2O <=> 2,5-Diamino-6-(5'-triphosphoryl-3',4'-trihydroxy-2'-oxopentyl)-amino-4-oxopyrimidine (R04639, EC 3.5.4.16). Catalysed by GTP cyclohydrolase IA: GCH1.
(5) 7,8-Dihydroneopterin 3'-triphosphate => 6-Pyruvoyltetrahydropterin. 7,8-Dihydroneopterin 3'-triphosphate <=> 6-Pyruvoyltetrahydropterin + Triphosphate (R04286, EC 4.2.3.12). Catalysed by 6-pyruvoyltetrahydropterin/6-carboxytetrahydropterin synthase: PTS (107324130).
(6) 6-Pyruvoyltetrahydropterin => Tetrahydrobiopterin. Tetrahydrobiopterin + 2 NADP+ <=> 6-Pyruvoyltetrahydropterin + 2 NADPH + 2 H+ (R08208, EC 1.1.1.153). Catalysed by sepiapterin reductase: SPR (107314124).

Molybdenum cofactor biosynthesis, GTP => molybdenum cofactor (module M00880, complete in this genome)
(1) GTP => (8S)-3',8-Cyclo-7,8-dihydroguanosine 5'-triphosphate. GTP + S-Adenosyl-L-methionine + Reduced acceptor <=> (8S)-3',8-Cyclo-7,8-dihydroguanosine 5'-triphosphate + 5'-Deoxyadenosine + L-Methionine + Acceptor (R09394, EC 4.1.99.22). Catalysed by GTP 3',8-cyclase / cyclic pyranopterin monophosphate synthase: MOCS1 (107311183).
(2) (8S)-3',8-Cyclo-7,8-dihydroguanosine 5'-triphosphate => Precursor Z. (8S)-3',8-Cyclo-7,8-dihydroguanosine 5'-triphosphate + H2O <=> Precursor Z + Diphosphate (R11372, EC 4.6.1.17). Catalysed by GTP 3',8-cyclase / cyclic pyranopterin monophosphate synthase: MOCS1.
(3) Precursor Z => Molybdopterin. Precursor Z + 2 Thiocarboxy-[sulfur-carrier protein] <=> Molybdopterin + 2 Sulfur-carrier protein (R09395, EC 2.8.1.12). Catalysed by molybdopterin synthase catalytic subunit: MOCS2 (107305979).
(4) Molybdopterin => Adenylated molybdopterin. ATP + Molybdopterin <=> Diphosphate + Adenylated molybdopterin (R09726, EC 2.7.7.75). Catalysed by gephyrin: GPHN (107314962).
(5) Adenylated molybdopterin => Molybdoenzyme molybdenum cofactor. Adenylated molybdopterin + Molybdate <=> Molybdoenzyme molybdenum cofactor + AMP + H2O (R09735, EC 2.10.1.1). Catalysed by gephyrin: GPHN.

Tetrahydrofolate biosynthesis, GTP => THF (module M00126, partly present)
(1) GTP => Formamidopyrimidine nucleoside triphosphate. Reaction R00428 (GCH1), as in step 1 of module M00842.
(2) Formamidopyrimidine nucleoside triphosphate => 2,5-Diaminopyrimidine nucleoside triphosphate. Reaction R05046 (GCH1), as in step 2 of module M00842.
(3) 2,5-Diaminopyrimidine nucleoside triphosphate => 2,5-Diamino-6-(5'-triphosphoryl-3',4'-trihydroxy-2'-oxopentyl)-amino-4-oxopyrimidine. Reaction R05048 (GCH1), as in step 3 of module M00842.
(4) 2,5-Diamino-6-(5'-triphosphoryl-3',4'-trihydroxy-2'-oxopentyl)-amino-4-oxopyrimidine => 7,8-Dihydroneopterin 3'-triphosphate. Reaction R04639 (GCH1), as in step 4 of module M00842.
(5) 7,8-Dihydroneopterin 3'-triphosphate => Dihydroneopterin phosphate. Reaction R04638. No gene is listed for this step.
(6) Dihydroneopterin phosphate => 7,8-Dihydroneopterin. Reaction R04621. No gene is listed for this step.
- Alternative to steps 5-6: 7,8-Dihydroneopterin 3'-triphosphate => 7,8-Dihydroneopterin. 7,8-Dihydroneopterin 3'-triphosphate + 3 H2O <=> 7,8-Dihydroneopterin + 3 Orthophosphate (R04620, EC 3.1.3.1). Catalysed by alkaline phosphatase: 107318235, 107318236, ALPL (107323304).
(7) 7,8-Dihydroneopterin => 6-(Hydroxymethyl)-7,8-dihydropterin. Reaction R03504. No gene is listed for this step.
(8) 6-(Hydroxymethyl)-7,8-dihydropterin => 6-Hydroxymethyl-7,8-dihydropterin diphosphate. Reaction R03503. No gene is listed for this step.
(9) From the product of step 7: 6-(Hydroxymethyl)-7,8-dihydropterin => Dihydropteroate. Reaction R03066. No gene is listed for this step.
(10) From the product of step 8: 6-Hydroxymethyl-7,8-dihydropterin diphosphate => Dihydropteroate. Reaction R03067. No gene is listed for this step.
(11) Dihydropteroate => Dihydrofolate. ATP + Dihydropteroate + L-Glutamate <=> ADP + Orthophosphate + Dihydrofolate (R02237, EC 6.3.2.17). Catalysed by folylpolyglutamate synthase: FPGS (107321887).
(12) Dihydrofolate <=> Tetrahydrofolate. Tetrahydrofolate + NAD+ <=> Dihydrofolate + NADH + H+ (R00936, EC 1.5.1.3). Catalysed by dihydrofolate reductase: DHFR (107306539). Alternatively: Tetrahydrofolate + NADP+ <=> Dihydrofolate + NADPH + H+ (R00939, EC 1.5.1.3). Catalysed by dihydrofolate reductase: DHFR.

Further reactions
- 7,8-Dihydroneopterin 3'-triphosphate => 6-Carboxy-5,6,7,8-tetrahydropterin. 7,8-Dihydroneopterin 3'-triphosphate + H2O <=> 6-Carboxy-5,6,7,8-tetrahydropterin + Acetaldehyde + Triphosphate (R09959, EC 4.1.2.50). Catalysed by 6-pyruvoyltetrahydropterin/6-carboxytetrahydropterin synthase: PTS.
- Dihydrofolate <=> Folate. Dihydrofolate + NAD+ <=> Folate + NADH + H+ (R02235, EC 1.5.1.3). Catalysed by dihydrofolate reductase: DHFR.
- Folate => Tetrahydrofolate. Tetrahydrofolate + 2 NAD+ <=> Folate + 2 NADH + 2 H+ (R00937, EC 1.5.1.3). Catalysed by dihydrofolate reductase: DHFR.
- Tetrahydrofolate <=> THF-L-glutamate. ATP + Tetrahydrofolate + L-Glutamate <=> ADP + Orthophosphate + THF-L-glutamate (R00942, EC 6.3.2.17). Catalysed by folylpolyglutamate synthase: FPGS.
- Folate => Tetrahydrofolate. Tetrahydrofolate + 2 NADP+ <=> Folate + 2 NADPH + 2 H+ (R00940, EC 1.5.1.3). Catalysed by dihydrofolate reductase: DHFR.
- Dihydrofolate <=> Folate. Dihydrofolate + NADP+ <=> Folate + NADPH + H+ (R02236, EC 1.5.1.3). Catalysed by dihydrofolate reductase: DHFR.
- 6-Pyruvoyltetrahydropterin => 6-Lactoyl-5,6,7,8-tetrahydropterin. 6-Lactoyl-5,6,7,8-tetrahydropterin + NADP+ <=> 6-Pyruvoyltetrahydropterin + NADPH + H+ (R04285, EC 1.1.1.184, 1.1.1.21). Catalysed by aldehyde reductase: 107314935, 107314940, 107314963; carbonyl reductase 1: 107323279.
- 6-Lactoyl-5,6,7,8-tetrahydropterin => Tetrahydrobiopterin. Tetrahydrobiopterin + NADP+ <=> 6-Lactoyl-5,6,7,8-tetrahydropterin + NADPH + H+ (R01813, EC 1.1.1.153). Catalysed by sepiapterin reductase: SPR.
- Tetrahydrobiopterin => 4a-Hydroxytetrahydrobiopterin. L-Phenylalanine + Tetrahydrobiopterin + Oxygen <=> L-Tyrosine + 4a-Hydroxytetrahydrobiopterin (R07211, EC 1.14.16.1). Catalysed by phenylalanine-4-hydroxylase: PAH (107316298).
- 4a-Hydroxytetrahydrobiopterin => Dihydrobiopterin. 4a-Hydroxytetrahydrobiopterin <=> Dihydrobiopterin + H2O (R04734, EC 4.2.1.96). Catalysed by 4a-hydroxytetrahydrobiopterin dehydratase: PCBD1 (107315694), PCBD2 (107320163).
- Dihydrobiopterin <=> Tetrahydrobiopterin. Dihydrobiopterin + NADH + H+ <=> Tetrahydrobiopterin + NAD+ (R01793, EC 1.5.1.34). Catalysed by dihydropteridine reductase: QDPR (107314047).
- Tetrahydrobiopterin => 4a-Hydroxytetrahydrobiopterin. L-Tyrosine + Tetrahydrobiopterin + Oxygen <=> 3,4-Dihydroxy-L-phenylalanine + 4a-Hydroxytetrahydrobiopterin (R07212, EC 1.14.16.2). Catalysed by tyrosine 3-monooxygenase: 107314887, TH (107314555).
- Tetrahydrobiopterin => 4a-Hydroxytetrahydrobiopterin. L-Tryptophan + Tetrahydrobiopterin + Oxygen <=> 5-Hydroxy-L-tryptophan + 4a-Hydroxytetrahydrobiopterin (R07213, EC 1.14.16.4). Catalysed by tryptophan 5-monooxygenase: TPH2 (107310284), SAAL1 (107314681).
- Dihydrobiopterin <=> Tetrahydrobiopterin. Dihydrobiopterin + NADPH + H+ <=> Tetrahydrobiopterin + NADP+ (R01794, EC 1.5.1.34). Catalysed by dihydropteridine reductase: QDPR.
- 7,8-Dihydrobiopterin => Tetrahydrobiopterin. Tetrahydrobiopterin + NADP+ <=> 7,8-Dihydrobiopterin + NADPH + H+ (R11765, EC 1.5.1.3). Catalysed by dihydrofolate reductase: DHFR.
- Sepiapterin => 7,8-Dihydrobiopterin. 7,8-Dihydrobiopterin + NADP+ <=> Sepiapterin + NADPH + H+ (R02975, EC 1.1.1.153, 1.1.1.184). Catalysed by sepiapterin reductase: SPR; carbonyl reductase 1: 107323279.
- 6-Pyruvoyltetrahydropterin => 6-(1'-Hydroxy-2'-oxopropyl)-tetrahydropterin. 6-(1'-Hydroxy-2'-oxopropyl)-tetrahydropterin + NADP+ <=> 6-Pyruvoyltetrahydropterin + NADPH + H+ (R11763, EC 1.1.1.153). Catalysed by sepiapterin reductase: SPR.
- 6-(1'-Hydroxy-2'-oxopropyl)-tetrahydropterin => Tetrahydrobiopterin. Tetrahydrobiopterin + NADP+ <=> 6-(1'-Hydroxy-2'-oxopropyl)-tetrahydropterin + NADPH + H+ (R11764, EC 1.1.1.21). Catalysed by aldehyde reductase: 107314935, 107314940, 107314963.
- Molybdoenzyme molybdenum cofactor => Thio-molybdenum cofactor. Molybdoenzyme molybdenum cofactor + L-Cysteine + Reduced acceptor + H+ <=> Thio-molybdenum cofactor + L-Alanine + H2O + Acceptor (R11583, EC 2.8.1.9). Catalysed by molybdenum cofactor sulfurtransferase: MOCOS (107309449).
- THF-polyglutamate <=> THF-polyglutamate. ATP + THF-polyglutamate(n) + L-Glutamate <=> ADP + Orthophosphate + THF-polyglutamate(n+1) (R04241, EC 6.3.2.17). Catalysed by folylpolyglutamate synthase: FPGS.
- THF-polyglutamate => Tetrahydrofolate. THF-polyglutamate + (n-1) H2O <=> Tetrahydrofolate + (n-1) L-Glutamate (R04242, EC 3.4.19.9). Catalysed by gamma-glutamyl hydrolase: GGH (107310260).

Compounds on the reference map, across all species
GTP; Tetrahydrofolate; 5-Phospho-alpha-D-ribose 1-diphosphate; 4-Hydroxybenzoate; Chorismate; Glycolaldehyde; Dihydrobiopterin; Tetrahydrobiopterin; Dihydrofolate; Folate; 4-Aminobenzoate; Sepiapterin; Dihydropteroate; 5,6,7,8-Tetrahydromethanopterin; 6-(Hydroxymethyl)-7,8-dihydropterin; 2,5-Diamino-6-(5-phospho-D-ribosylamino)pyrimidin-4(3H)-one; Pyrimidodiazepine; 7,8-Dihydrobiopterin; THF-polyglutamate; 6-Pyruvoyltetrahydropterin; 6-Lactoyl-5,6,7,8-tetrahydropterin; 6-Hydroxymethyl-7,8-dihydropterin diphosphate; 7,8-Dihydroneopterin; 7,8-Dihydroneopterin 3'-triphosphate; Formamidopyrimidine nucleoside triphosphate; 2,5-Diaminopyrimidine nucleoside triphosphate; Molybdopterin; Dihydroneopterin phosphate; Neopterin; 7,8-Dihydromethanopterin; 2,5-Diamino-6-(5'-triphosphoryl-3',4'-trihydroxy-2'-oxopentyl)-amino-4-oxopyrimidine; Biopterin; THF-L-glutamate; 4-Amino-4-deoxychorismate; 4a-Hydroxytetrahydrobiopterin; 7-Cyano-7-carbaguanine; 7-Aminomethyl-7-carbaguanine; Molybdoenzyme molybdenum cofactor; Precursor Z; Tetrahydrosarcinapterin; Adenylated molybdopterin; Guanylyl molybdenum cofactor; 6-Carboxy-5,6,7,8-tetrahydropterin; 7-Carboxy-7-carbaguanine; L-threo-Tetrahydrobiopterin; 4-(beta-D-Ribofuranosyl)aniline 5'-phosphate; N-[(7,8-Dihydropterin-6-yl)methyl]-4-(beta-D-ribofuranosyl)aniline 5'-phosphate; 7,8-Dihydroneopterin 2'-phosphate; 7,8-Dihydroneopterin 2',3'-cyclic phosphate; 5,6,7,8-Tetrahydromonapterin; 7,8-Dihydromonapterin; 7,8-Dihydroxanthopterin; 7,8-Dihydromonapterin 3'-triphosphate; 4-(beta-D-Ribofuranosyl)phenol 5'-phosphate; (8S)-3',8-Cyclo-7,8-dihydroguanosine 5'-triphosphate; Cytidylyl molybdenum cofactor; Thio-molybdenum cofactor; 6-(1'-Hydroxy-2'-oxopropyl)-tetrahydropterin

Modules complete in this genome
- Tetrahydrobiopterin biosynthesis, GTP => BH4 (M00842)
- Molybdenum cofactor biosynthesis, GTP => molybdenum cofactor (M00880)

Related pathways
- Purine metabolism; Phenylalanine, tyrosine and tryptophan biosynthesis; One carbon pool by folate
